RNA processing > RNA modification > tRNA methylation > TRM7-TRM732/TRM734 tRNA cytidine/guanosine-methyltransferase complex
Brassica rapa, MapMan bin assignment (PLAZA 5.0)

Identifier: 16.5.7.2
Parent bin: RNA processing > RNA modification > tRNA methylation
Child terms with annotated genes: RNA processing > RNA modification > tRNA methylation > TRM7-TRM732/TRM734 tRNA cytidine/guanosine-methyltransferase complex > component TRM7 (2); RNA processing > RNA modification > tRNA methylation > TRM7-TRM732/TRM734 tRNA cytidine/guanosine-methyltransferase complex > component TRM732 (1); RNA processing > RNA modification > tRNA methylation > TRM7-TRM732/TRM734 tRNA cytidine/guanosine-methyltransferase complex > component TRM734 (1)

RNA processing > RNA modification > tRNA methylation > TRM7-TRM732/TRM734 tRNA cytidine/guanosine-methyltransferase complex > component TRM7 (2):
- BraA10t45399Z
- BraSC56t46387Z

RNA processing > RNA modification > tRNA methylation > TRM7-TRM732/TRM734 tRNA cytidine/guanosine-methyltransferase complex > component TRM732 (1):
BraA06t26946Z

RNA processing > RNA modification > tRNA methylation > TRM7-TRM732/TRM734 tRNA cytidine/guanosine-methyltransferase complex > component TRM734 (1):
- BraA09t35800Z
